Pathway: Alanine, aspartate and glutamate metabolism - Sinorhizobium medicae
KEGG pathway smd00250
Organism: Sinorhizobium medicae (Prokaryotes > Bacteria > Alphaproteobacteria > Sinorhizobium)
The steps and any description are KEGG's general ones. This genome's genes are matched to them by orthology.
Class: Metabolism > Amino acid metabolism

GABA (gamma-Aminobutyrate) shunt (module M00027, partly present):
Step 1: L-Glutamate => 4-Aminobutanoate. Reaction R00261. No gene is listed for this step.
Step 2: 4-Aminobutanoate <=> Succinate semialdehyde. 4-Aminobutanoate + 2-Oxoglutarate <=> Succinate semialdehyde + L-Glutamate (R01648, EC 2.6.1.19). Catalysed by 4-aminobutyrate aminotransferase: Smed_4677, Smed_5339. Alternatively: 4-Aminobutanoate + Pyruvate <=> Succinate semialdehyde + L-Alanine (R10178, EC 2.6.1.96). Catalysed by 4-aminobutyrate---pyruvate transaminase: Smed_3738.
Step 3: Succinate semialdehyde => Succinate. Succinate semialdehyde + NAD+ + H2O <=> Succinate + NADH + H+ (R00713, EC 1.2.1.16). Catalysed by succinate-semialdehyde dehydrogenase / glutarate-semialdehyde dehydrogenase: Smed_3739, Smed_4676, Smed_5600, Smed_5259, Smed_6245, Smed_3222. Alternatively: Succinate semialdehyde + NADP+ + H2O <=> Succinate + NADPH + H+ (R00714, EC 1.2.1.16, 1.2.1.79). Catalysed by succinate-semialdehyde dehydrogenase / glutarate-semialdehyde dehydrogenase: Smed_3739, Smed_4676, Smed_5600, Smed_5259, Smed_6245, Smed_3222.

Further reactions:
  L-Glutamate <=> Ammonia + 2-Oxoglutarate. L-Glutamate + NAD+ + H2O <=> 2-Oxoglutarate + Ammonia + NADH + H+ (R00243, EC 1.4.1.2). Catalysed by glutamate dehydrogenase: Smed_3187.
  L-Glutamate <=> Ammonia + 2-Oxoglutarate. L-Glutamate + NADP+ + H2O <=> 2-Oxoglutarate + Ammonia + NADPH + H+ (R00248, EC 1.4.1.13). Catalysed by glutamate synthase (NADPH) large chain: Smed_2711; glutamate synthase (NADPH) small chain: Smed_2710.
  L-Glutamine + 2-Oxoglutarate => L-Glutamate. 2 L-Glutamate + NADP+ <=> L-Glutamine + 2-Oxoglutarate + NADPH + H+ (R00114, EC 1.4.1.13). Catalysed by glutamate synthase (NADPH) large chain: Smed_2711; glutamate synthase (NADPH) small chain: Smed_2710.
  L-Glutamate => L-Glutamine. ATP + L-Glutamate + Ammonia <=> ADP + Orthophosphate + L-Glutamine (R00253, EC 6.3.1.2). Catalysed by glutamine synthetase: Smed_1389, Smed_0302, Smed_2130, Smed_2416, Smed_4251, Smed_5349.
  L-Glutamine => Ammonia + L-Glutamate. L-Glutamine + H2O <=> L-Glutamate + Ammonia (R00256, EC 3.5.1.2, 6.3.5.5). Catalysed by glutaminase: Smed_1513; carbamoyl-phosphate synthase large subunit: Smed_4563, Smed_1257; carbamoyl-phosphate synthase small subunit: Smed_2229; phosphoribosylformylglycinamidine synthase subunit PurQ / glutaminase: Smed_1500.
  L-Glutamine => Carbamoyl phosphate. 2 ATP + L-Glutamine + HCO3- + H2O <=> 2 ADP + Orthophosphate + L-Glutamate + Carbamoyl phosphate (R00575, EC 6.3.5.5). Catalysed by carbamoyl-phosphate synthase large subunit: Smed_4563, Smed_1257; carbamoyl-phosphate synthase small subunit: Smed_2229.
  L-Glutamine => D-Glucosamine 6-phosphate. L-Glutamine + D-Fructose 6-phosphate <=> L-Glutamate + D-Glucosamine 6-phosphate (R00768, EC 2.6.1.16). Catalysed by glutamine---fructose-6-phosphate transaminase (isomerizing): Smed_6177, Smed_1404, Smed_3409.
  L-Glutamine => 5-Phosphoribosylamine. 5-Phosphoribosylamine + Diphosphate + L-Glutamate <=> L-Glutamine + 5-Phospho-alpha-D-ribose 1-diphosphate + H2O (R01072, EC 2.4.2.14). Catalysed by amidophosphoribosyltransferase: Smed_0727.
  (S)-1-Pyrroline-5-carboxylate <=> L-Glutamate. (S)-1-Pyrroline-5-carboxylate + NAD+ + 2 H2O <=> L-Glutamate + NADH + H+ (R00707, EC 1.2.1.88). Catalysed by RHH-type transcriptional regulator, proline utilization regulon repressor / proline dehydrogenase / delta 1-pyrroline-5-carboxylate dehydrogenase: Smed_0092.
  (S)-1-Pyrroline-5-carboxylate <=> L-Glutamate. (S)-1-Pyrroline-5-carboxylate + NADP+ + 2 H2O <=> L-Glutamate + NADPH + H+ (R00708, EC 1.2.1.88). Catalysed by RHH-type transcriptional regulator, proline utilization regulon repressor / proline dehydrogenase / delta 1-pyrroline-5-carboxylate dehydrogenase: Smed_0092.
  Pyruvate => L-Alanine. L-Alanine + NAD+ + H2O <=> Pyruvate + Ammonia + NADH + H+ (R00396, EC 1.4.1.1). Catalysed by alanine dehydrogenase: Smed_1368.
  L-Alanine => Pyruvate. L-Alanine + Glyoxylate <=> Pyruvate + Glycine (R00369, EC 2.6.1.44). Catalysed by alanine-glyoxylate transaminase / serine-glyoxylate transaminase / serine-pyruvate transaminase: Smed_5312.
  L-Aspartate <=> Oxaloacetate. L-Aspartate + 2-Oxoglutarate <=> Oxaloacetate + L-Glutamate (R00355, EC 2.6.1.1). Catalysed by aspartate aminotransferase: Smed_2233, Smed_3160.
  L-Aspartate => Oxaloacetate. L-Aspartate + H2O + Oxygen <=> Oxaloacetate + Ammonia + Hydrogen peroxide (R00357, EC 1.4.3.16). Catalysed by L-aspartate oxidase: Smed_0700.
  L-Aspartate <=> D-Aspartate (R00491, EC 5.1.1.13). Catalysed by aspartate racemase: Smed_1970.
  L-Aspartate <=> L-Asparagine. ATP + L-Aspartate + L-Glutamine + H2O <=> AMP + Diphosphate + L-Asparagine + L-Glutamate (R00578, EC 6.3.5.4). Catalysed by asparagine synthase (glutamine-hydrolysing): Smed_4334, Smed_3642.
  L-Aspartate => N6-(1,2-Dicarboxyethyl)-AMP. GTP + IMP + L-Aspartate <=> GDP + Orthophosphate + N6-(1,2-Dicarboxyethyl)-AMP (R01135, EC 6.3.4.4). Catalysed by adenylosuccinate synthase: Smed_2616.
  N6-(1,2-Dicarboxyethyl)-AMP => Fumarate. N6-(1,2-Dicarboxyethyl)-AMP <=> Fumarate + AMP (R01083, EC 4.3.2.2). Catalysed by adenylosuccinate lyase: Smed_1492.
  L-Aspartate => N-Carbamoyl-L-aspartate. Carbamoyl phosphate + L-Aspartate <=> Orthophosphate + N-Carbamoyl-L-aspartate (R01397, EC 2.1.3.2). Catalysed by aspartate carbamoyltransferase catalytic subunit: Smed_0936.
  L-Aspartate => N-(L-Arginino)succinate. ATP + L-Citrulline + L-Aspartate <=> AMP + Diphosphate + N-(L-Arginino)succinate (R01954, EC 6.3.4.5). Catalysed by argininosuccinate synthase: Smed_3063.
  N-(L-Arginino)succinate => Fumarate. N-(L-Arginino)succinate <=> Fumarate + L-Arginine (R01086, EC 4.3.2.1). Catalysed by argininosuccinate lyase: Smed_2536, Smed_4987.

Compounds on the reference map, across all species:
Ammonia; Pyruvate; L-Glutamate; 2-Oxoglutarate; Oxaloacetate; L-Alanine; Succinate; L-Aspartate; L-Glutamine; Fumarate; L-Asparagine; Citrate; Carbamoyl phosphate; Succinate semialdehyde; 4-Aminobutanoate; D-Glucosamine 6-phosphate; D-Aspartate; N-Carbamoyl-L-aspartate; 2-Oxoglutaramate; N-Acetyl-L-aspartate; 2-Oxosuccinamate; 5-Phosphoribosylamine; N-(L-Arginino)succinate; N6-(1,2-Dicarboxyethyl)-AMP; (S)-1-Pyrroline-5-carboxylate; N-Acetylaspartylglutamate; beta-Citryl-L-glutamate; N-Acetylaspartylglutamylglutamate

Related pathways:
  Glycolysis / Gluconeogenesis; Citrate cycle (TCA cycle); Arginine biosynthesis; Purine metabolism; Pyrimidine metabolism; Glycine, serine and threonine metabolism; Monobactam biosynthesis; Lysine biosynthesis; Arginine and proline metabolism; Histidine metabolism; beta-Alanine metabolism; Cyanoamino acid metabolism; D-Amino acid metabolism; Glutathione metabolism; Amino sugar and nucleotide sugar metabolism; Pyruvate metabolism; Glyoxylate and dicarboxylate metabolism; Butanoate metabolism; C5-Branched dibasic acid metabolism; Nicotinate and nicotinamide metabolism; Pantothenate and CoA biosynthesis; Porphyrin metabolism; Nitrogen metabolism
